L-isoleucine biosynthesis in Halomonas alimentaria

Class: Amino-acid biosynthesis. Proteins placed by automatic annotation (unreviewed entries).

Sub-pathway: 2-oxobutanoate from L-threonine
Step 1 of 1: threonine ammonia-lyase (EC 4.3.1.19). Genes: ilvA (GRB96_08520, A0A7X5AQT5)
  L-threonine = 2-oxobutanoate + NH4(+) [RHEA:22108]

Sub-pathway: L-isoleucine from 2-oxobutanoate
Step 1 of 4: acetolactate synthase (EC 2.2.1.6). Genes: GRB96_02615 (A0A7X4W309), ilvN (GRB96_02620, A0A7X4W4J1)
  2 pyruvate + H(+) = (2S)-2-acetolactate + CO2 [RHEA:25249]
Step 2 of 4: ketol-acid reductoisomerase (NADP(+)) (EC 1.1.1.86); ketol-acid reductoisomerase [NAD(P)(+)] (EC 1.1.1.383). Genes: ilvC (GRB96_02630, A0A7X5ANW8)
  (2R)-2,3-dihydroxy-3-methylbutanoate + NADP(+) = (2S)-2-acetolactate + NADPH + H(+) [RHEA:22068]
  (2R,3R)-2,3-dihydroxy-3-methylpentanoate + NADP(+) = (S)-2-ethyl-2-hydroxy-3-oxobutanoate + NADPH + H(+) [RHEA:13493]
Step 3 of 4: dihydroxy-acid dehydratase (EC 4.2.1.9). Genes: ilvD (GRB96_03995, A0A7X4W3A2), ilvD (GRB96_05175, A0A7X5APW1)
  (2R,3R)-2,3-dihydroxy-3-methylpentanoate = (S)-3-methyl-2-oxopentanoate + H2O [RHEA:27694]
  (2R)-2,3-dihydroxy-3-methylbutanoate = 3-methyl-2-oxobutanoate + H2O [RHEA:24809]
Step 4 of 4: branched-chain-amino-acid transaminase (EC 2.6.1.42). Genes: GRB96_00175 (A0A7X4W1T7), ilvE (GRB96_15070, A0A7X4W8Y7)
  L-valine + 2-oxoglutarate = 3-methyl-2-oxobutanoate + L-glutamate [RHEA:24813]
  L-leucine + 2-oxoglutarate = 4-methyl-2-oxopentanoate + L-glutamate [RHEA:18321]
  L-isoleucine + 2-oxoglutarate = (S)-3-methyl-2-oxopentanoate + L-glutamate [RHEA:24801]
